Organism: Thauera terpenica 58Eu. Proteins placed by automatic annotation (unreviewed entries).

Member: preQ1 synthase (EC 1.7.1.13). Genes: queF (M622_11420, T0B1M3)
  7-aminomethyl-7-carbaguanine + 2 NADP(+) = 7-cyano-7-carbaguanine + 2 NADPH + 3 H(+) [RHEA:13409]
Member: tRNA-guanosine(34) preQ1 transglycosylase (EC 2.4.2.29). Genes: tgt (M622_03640, T0AXC9)
  7-aminomethyl-7-carbaguanine + guanosine(34) in tRNA = 7-aminomethyl-7-carbaguanosine(34) in tRNA + guanine [RHEA:24104]
Member: S-adenosylmethionine:tRNA ribosyltransferase-isomerase (EC 2.4.99.17). Genes: queA (M622_03635, S9ZNX2)
  7-aminomethyl-7-carbaguanosine(34) in tRNA + S-adenosyl-L-methionine = epoxyqueuosine(34) in tRNA + adenine + L-methionine + 2 H(+) [RHEA:32155]
Member: epoxyqueuosine reductase (EC 1.17.99.6). Genes: queG (M622_12590, S9ZS83)
  epoxyqueuosine(34) in tRNA + AH2 = queuosine(34) in tRNA + A + H2O [RHEA:32159]

Pathway: tRNA-queuosine biosynthesis (trna modification) in Thauera terpenica 58Eu.
